Pyridoxine 5'-phosphate biosynthesis in Litorivita pollutaquae

Class: Cofactor biosynthesis. Proteins placed by automatic annotation (unreviewed entries).

Sub-pathway: pyridoxine 5'-phosphate from D-erythrose 4-phosphate
Step 4 of 5: 4-hydroxythreonine-4-phosphate dehydrogenase (EC 1.1.1.262). Genes: pdxA (DI396_00220, A0A2V4NGV2)
  4-(phosphooxy)-L-threonine + NAD(+) = 3-amino-2-oxopropyl phosphate + CO2 + NADH [RHEA:32275]
Step 5 of 5: pyridoxine 5'-phosphate synthase (EC 2.6.99.2). Genes: pdxJ (DI396_02830, A0A2V4MV14)
  3-amino-2-oxopropyl phosphate + 1-deoxy-D-xylulose 5-phosphate = pyridoxine 5'-phosphate + phosphate + 2 H2O + H(+) [RHEA:15265]
